EMBL GEMs Sphingomonas wittichii RW1: Glycolysis / Gluconeogenesis
Organism: Sphingomonas wittichii RW1
17 reactions and 18 genes.
The model file names no subsystems; reactions are grouped by the subsystem or pathway that their identifiers have in BiGG, VMH, KEGG or MetaCyc, so a group may be only a fragment of its pathway.

1. Alcohol dehydrogenase (ethanol, NADP), EC 1.1.1.1, 1.1.1.184, 1.1.1.2
   Ethanol + NADP+ <=> Acetaldehyde + H+ + NADPH  (cytosol)
   Genes: WP_011950606.1

2. Enolase, EC 4.2.1.11
   D-Glycerate 2-phosphate <=> H2O + Phosphoenolpyruvate  (cytosol)
   Genes: WP_011951294.1

3. Pyruvate kinase, EC 2.7.1.40
   ADP + H+ + Phosphoenolpyruvate => ATP + Pyruvate  (cytosol)
   Genes: WP_011950941.1 or WP_012049315.1

4. Glucose 6 phosphate isomerase, EC 5.3.1.9
   Beta D glucose 6 phosphate <=> D-Fructose 6-phosphate  (cytosol)
   Genes: WP_016747225.1

5. Phosphofructokinase, EC 2.7.1.11
   ATP + D-Fructose 6-phosphate => ADP + D-Fructose 1,6-bisphosphate + H+  (cytosol)
   Genes: WP_012049214.1

6. Fructose-bisphosphate aldolase, EC 4.1.2.13
   D-Fructose 1,6-bisphosphate <=> Dihydroxyacetone phosphate + Glyceraldehyde 3-phosphate  (cytosol)
   Genes: WP_012048817.1

7. Triose-phosphate isomerase, EC 5.3.1.1
   Dihydroxyacetone phosphate <=> Glyceraldehyde 3-phosphate  (cytosol)
   Genes: WP_012048566.1 or WP_012048815.1

8. Glyceraldehyde-3-phosphate dehydrogenase, EC 1.2.1.59
   Glyceraldehyde 3-phosphate + NAD+ + Phosphate <=> 3-Phospho-D-glyceroyl phosphate + H+ + NADH  (cytosol)
   Genes: WP_012048813.1

9. Phosphoglycerate kinase, EC 2.7.2.3
   3-Phospho-D-glycerate + ATP <=> 3-Phospho-D-glyceroyl phosphate + ADP  (cytosol)
   Genes: WP_012048815.1

10. Fructose-bisphosphatase, EC 3.1.3.11
   D-Fructose 1,6-bisphosphate + H2O => D-Fructose 6-phosphate + Phosphate  (cytosol)
   Genes: WP_012050905.1

11. Glucose-6-phosphate isomerase, EC 5.3.1.9
   D-Glucose 6-phosphate <=> D-Fructose 6-phosphate  (cytosol)
   Genes: WP_016747225.1

12. Hexokinase (D-glucose:ATP), EC 2.7.1.2
   ATP + D-Glucose => ADP + D-Glucose 6-phosphate + H+  (cytosol)
   Genes: WP_011952466.1

13. PEPCK re, EC 4.1.1.32
   GTP + Oxaloacetate => CO2 + GDP + Phosphoenolpyruvate  (cytosol)
   Genes: WP_011950441.1 or WP_011951251.1

14. Phosphoglycerate mutase, EC 5.4.2.12
   D-Glycerate 2-phosphate <=> 3-Phospho-D-glycerate  (cytosol)
   Genes: WP_012049326.1 or WP_012049888.1

15. Glycogen phosphorylase
   Glycogen + Phosphate => D-Glucose 1-phosphate  (cytosol)

16. Glucose-1-phosphate adenylyltransferase, EC 2.7.7.27
   ATP + D-Glucose 1-phosphate + H+ => ADPglucose + Diphosphate  (cytosol)
   Genes: WP_012049063.1

17. Glycogen synthase (ADPGlc), EC 2.4.1.21
   ADPglucose => ADP + Glycogen + H+  (cytosol)
   Genes: WP_012048706.1